# RNA biosynthesis > transcriptional regulation > transcription factor (BSD)

Organism: Trifolium pratense
Source: MapMan bin assignment (PLAZA 5.0)

Genes assigned to this bin (9):
TPR.G17883 TPR.G38536 TPR.G13314 TPR.G32843 TPR.G2039 TPR.G33677 TPR.G18027 TPR.G24825 TPR.G9326

Identifier: 15.5.33
Parent bin: RNA biosynthesis > transcriptional regulation
